Pyrimidine biosynthesis in Mageeibacillus indolicus UPII9-5

Genome GCF_000025225.2 (Clostridia); 7 of 10 orthologous groups present.

- PyrB, Asparta (COG0540; Hte carbamoyltransferase, catalytic subunit): HMPREF0868_RS06270 (WP_012993886.1, 310 aa)
- AllB, Dihydroorotase (COG0044; EC 3.5.2.3): HMPREF0868_RS04815 (WP_012993580.1, 441 aa)
  (S)-dihydroorotate + H2O = N-carbamoyl-L-aspartate + H(+)
- PyrD, Dihydroorotate dehydrogenase (COG0167; EC 1.3.5.2): HMPREF0868_RS04805 (WP_276324399.1, 303 aa)
  (S)-dihydroorotate + a quinone = orotate + a quinol
- PyrE, Orotate phosphoribosyltransferase (COG0461; EC 2.4.2.10): HMPREF0868_RS04795 (WP_012993576.1, 210 aa)
  orotidine 5'-phosphate + diphosphate = orotate + 5-phospho-alpha-D-ribose 1-diphosphate
- PyrF, Orotidine-5'-phosphate decarboxylase (COG0284; EC 4.1.1.23): HMPREF0868_RS04800 (WP_012993577.1, 229 aa)
  orotidine 5'-phosphate + H(+) = UMP + CO2
- Adk, Adenylate kinase (COG0563; EC 2.7.4.3): HMPREF0868_RS01020 (WP_012992850.1, 217 aa)
  AMP + ATP = 2 ADP
- PyrH, Uridylate kinase (COG0528; EC 2.7.4.22): HMPREF0868_RS03710 (WP_012993364.1, 235 aa)
  UMP + ATP = UDP + ADP
Not found in this genome: PyrC (COG0418), Ndk (COG0105), PyrG (COG0504)
